One subsystem of EMBL GEMs Oscillatoria acuminata PCC 6304, a genome-scale metabolic model of Oscillatoria acuminata PCC 6304: 95 reactions and 32 genes.
The model file names no subsystems; reactions are grouped by the subsystem or pathway that their identifiers have in BiGG, VMH, KEGG or MetaCyc, so a group may be only a fragment of its pathway.

reaction | equation | compartment | EC | gene rule | PMID
1,2 diacylglycerol transport via flipping (periplasm to cytoplasm, n-C12:0) | 1,2-Diacyl-sn-glycerol (didodecanoyl, n-C12:0) [periplasm] → 1,2-Diacyl-sn-glycerol (didodecanoyl, n-C12:0) [cytosol] | several | - | - | -
1,2 diacylglycerol transport via flipping (periplasm to cytoplasm, n-C14:0) | 1,2-Diacyl-sn-glycerol (ditetradecanoyl, n-C14:0) [periplasm] → 1,2-Diacyl-sn-glycerol (ditetradecanoyl, n-C14:0) [cytosol] | several | - | - | -
1,2 diacylglycerol transport via flipping (periplasm to cytoplasm, n-C16:1) | 1,2-Diacyl-sn-glycerol (dihexadec-9-enoyl, n-C16:1) [periplasm] → 1,2-Diacyl-sn-glycerol (dihexadec-9-enoyl, n-C16:1) [cytosol] | several | - | - | -
1,2 diacylglycerol transport via flipping (periplasm to cytoplasm, n-C18:0) | 1,2-Diacyl-sn-glycerol (dioctadecanoyl, n-C18:0) [periplasm] → 1,2-Diacyl-sn-glycerol (dioctadecanoyl, n-C18:0) [cytosol] | several | - | - | -
1,2 diacylglycerol transport via flipping (periplasm to cytoplasm, n-C18:1) | 1,2-Diacyl-sn-glycerol (dioctadec-11-enoyl, n-C18:1) [periplasm] → 1,2-Diacyl-sn-glycerol (dioctadec-11-enoyl, n-C18:1) [cytosol] | several | - | - | -
2-Acyl-sn-glycero-3-phosphoethanolamine (n-C12:0) transporter via facilitated diffusion (periplasm) | 2-Acyl-sn-glycero-3-phosphoethanolamine (n-C12:0) [periplasm] → 2-Acyl-sn-glycero-3-phosphoethanolamine (n-C12:0) [cytosol] | several | - | - | -
2-Acyl-sn-glycero-3-phosphoethanolamine (n-C14:0) transporter via facilitated diffusion (periplasm) | 2-Acyl-sn-glycero-3-phosphoethanolamine (n-C14:0) [periplasm] → 2-Acyl-sn-glycero-3-phosphoethanolamine (n-C14:0) [cytosol] | several | - | - | -
2-Acyl-sn-glycero-3-phosphoethanolamine (n-C14:1) transporter via facilitated diffusion (periplasm) | 2-Acyl-sn-glycero-3-phosphoethanolamine (n-C14:1) [periplasm] → 2-Acyl-sn-glycero-3-phosphoethanolamine (n-C14:1) [cytosol] | several | - | - | -
2-Acyl-sn-glycero-3-phosphoethanolamine (n-C16:0) transporter via facilitated diffusion (periplasm) | 2-Acyl-sn-glycero-3-phosphoethanolamine (n-C16:0) [periplasm] → 2-Acyl-sn-glycero-3-phosphoethanolamine (n-C16:0) [cytosol] | several | - | - | -
2-Acyl-sn-glycero-3-phosphoethanolamine (n-C16:1) transporter via facilitated diffusion (periplasm) | 2-Acyl-sn-glycero-3-phosphoethanolamine (n-C16:1) [periplasm] → 2-Acyl-sn-glycero-3-phosphoethanolamine (n-C16:1) [cytosol] | several | - | - | -
2-Acyl-sn-glycero-3-phosphoethanolamine (n-C18:0) transporter via facilitated diffusion (periplasm) | 2-Acyl-sn-glycero-3-phosphoethanolamine (n-C18:0) [periplasm] → 2-Acyl-sn-glycero-3-phosphoethanolamine (n-C18:0) [cytosol] | several | - | - | -
2-Acyl-sn-glycero-3-phosphoethanolamine (n-C18:1) transporter via facilitated diffusion (periplasm) | 2-Acyl-sn-glycero-3-phosphoethanolamine (n-C18:1) [periplasm] → 2-Acyl-sn-glycero-3-phosphoethanolamine (n-C18:1) [cytosol] | several | - | - | -
2-Acyl-sn-glycero-3-phosphoglycerol (n-C14:0) transporter via facilitated diffusion (periplasm) | 2-Acyl-sn-glycero-3-phosphoglycerol (n-C14:0) [periplasm] → 2-Acyl-sn-glycero-3-phosphoglycerol (n-C14:0) [cytosol] | several | - | - | -
2-Acyl-sn-glycero-3-phosphoglycerol (n-C14:1) transporter via facilitated diffusion (periplasm) | 2-Acyl-sn-glycero-3-phosphoglycerol (n-C14:1) [periplasm] → 2-Acyl-sn-glycero-3-phosphoglycerol (n-C14:1) [cytosol] | several | - | - | -
2-Acyl-sn-glycero-3-phosphoglycerol (n-C16:1) transporter via facilitated diffusion (periplasm) | 2-Acyl-sn-glycero-3-phosphoglycerol (n-C16:1) [periplasm] → 2-Acyl-sn-glycero-3-phosphoglycerol (n-C16:1) [cytosol] | several | - | - | -
3-hydroxypropionate transport via proton symport (periplasm) | 3-Hydroxypropanoate [cytosol] + H+ [cytosol] → 3-Hydroxypropanoate [periplasm] + H+ [periplasm] | several | - | - | -
H+/Isovalerate symport (periplasm) | H+ [periplasm] + 3-Methylbutanoic acid [periplasm] → H+ [cytosol] + 3-Methylbutanoic acid [cytosol] | several | - | WP_015147972.1 | -
Na+/Isovalerate symport (periplasm) | Sodium [periplasm] + 3-Methylbutanoic acid [periplasm] → Sodium [cytosol] + 3-Methylbutanoic acid [cytosol] | several | - | WP_015147972.1 | -
4-hydroxy-L-threonine transport | H+ [periplasm] + 4-Hydroxy-L-threonine [periplasm] ⇌ 4-Hydroxy-L-threonine [cytosol] + H+ [cytosol] | several | - | - | -
Acetate reversible transport via proton symport (periplasm) | Acetate [periplasm] + H+ [periplasm] ⇌ Acetate [cytosol] + H+ [cytosol] | several | - | WP_015147972.1 | -
Na+/Acetate symport (periplasm) | Acetate [periplasm] + Sodium [periplasm] ⇌ Acetate [cytosol] + Sodium [cytosol] | several | - | WP_015147972.1 | -
Adenine transport via proton symport (reversible) (periplasm) | Adenine [periplasm] + H+ [periplasm] ⇌ Adenine [cytosol] + H+ [cytosol] | several | - | WP_015147740.1 | -
D-alanyl-D-alanine (DalaDala) transport via ABC system (periplasm) | ATP [cytosol] + H2O [cytosol] + D-Alanyl-D-alanine [periplasm] → ADP [cytosol] + D-Alanyl-D-alanine [cytosol] + H+ [cytosol] + Phosphate [cytosol] | several | - | - | -
L-arabinose transport via proton symport (periplasm) | L-Arabinose [periplasm] + H+ [periplasm] ⇌ L-Arabinose [cytosol] + H+ [cytosol] | several | - | WP_015149216.1 | -
L-arginine transport via ABC system (periplasm) | ATP [cytosol] + H2O [cytosol] + L-Arginine [periplasm] → ADP [cytosol] + L-Arginine [cytosol] + H+ [cytosol] + Phosphate [cytosol] | several | 3.6.3.21 | WP_015148949.1 and WP_015148951.1 and WP_015148952.1 and WP_015148954.1 | -
L-aspartate transport via ABC system (periplasm) | ATP [cytosol] + H2O [cytosol] + L-Aspartate [periplasm] → ADP [cytosol] + L-Aspartate [cytosol] + H+ [cytosol] + Phosphate [cytosol] | several | 3.6.3.21 | WP_015148949.1 and WP_015148951.1 and WP_015148952.1 and WP_015148954.1 | -
Butyrate transport via proton symport, reversible (periplasm) | Butyrate (n-C4:0) [periplasm] + H+ [periplasm] ⇌ Butyrate (n-C4:0) [cytosol] + H+ [cytosol] | several | - | WP_015147972.1 | -
Butyrate transport via sodium symport (periplasm) | Butyrate (n-C4:0) [periplasm] + Sodium [periplasm] → Butyrate (n-C4:0) [cytosol] + Sodium [cytosol] | several | - | WP_015147972.1 | -
Calcium transport via ABC system (periplasm) | ATP [cytosol] + H2O [cytosol] + Calcium [periplasm] → ADP [cytosol] + Calcium [cytosol] + H+ [cytosol] + Phosphate [cytosol] | several | 3.6.3.8 | WP_015147083.1 | -
L-Cysteinylglycine (Cys-Gly) transport via ABC system (periplasm) | ATP [cytosol] + H2O [cytosol] + Cys-Gly [periplasm] → ADP [cytosol] + Cys-Gly [cytosol] + H+ [cytosol] + Phosphate [cytosol] | several | - | - | -
CO2 transporter via diffusion (periplasm) | CO2 [periplasm] ⇌ CO2 [cytosol] | several | - | none (spontaneous) | -
Copper transport via ABC system (periplasm) | ATP [cytosol] + H2O [cytosol] + Cu2+ [periplasm] → ADP [cytosol] + Cu2+ [cytosol] + H+ [cytosol] + Phosphate [cytosol] | several | 3.6.3.4 | WP_015148789.1 | -
D-alanine transport in via proton symport (periplasm) | D-Alanine [periplasm] + H+ [periplasm] → D-Alanine [cytosol] + H+ [cytosol] | several | - | - | -
Ethanol reversible transport via diffusion (periplasm) | Ethanol [periplasm] ⇌ Ethanol [cytosol] | several | - | none (spontaneous) | -
Enterochelin transport2 via ABC system periplasm | ATP [cytosol] + Enterochelin [cytosol] + H2O [cytosol] → ADP [cytosol] + H+ [cytosol] + Phosphate [cytosol] + Enterochelin [periplasm] | several | - | WP_015150236.1 | -
Sn-glycerol-3-phosphoethanolamine transport via ABC system (periplasm) | ATP [cytosol] + H2O [cytosol] + Sn-Glycero-3-phosphoethanolamine [periplasm] → ADP [cytosol] + Sn-Glycero-3-phosphoethanolamine [cytosol] + H+ [cytosol] + Phosphate [cytosol] | several | - | - | -
Sn-glycerol-3-phosphoglycerol transport via ABC system (periplasm) | ATP [cytosol] + H2O [cytosol] + Glycerophosphoglycerol [periplasm] → ADP [cytosol] + Glycerophosphoglycerol [cytosol] + H+ [cytosol] + Phosphate [cytosol] | several | - | - | -
D-gluconate transport via proton symport, reversible (periplasm) | D-Gluconate [periplasm] + H+ [periplasm] ⇌ D-Gluconate [cytosol] + H+ [cytosol] | several | - | - | -
D-glucose transport in via proton symport (periplasm) | D-Glucose [periplasm] + H+ [periplasm] → D-Glucose [cytosol] + H+ [cytosol] | several | - | WP_015150780.1 | -
L-glutamate transport via ABC system (periplasm) | ATP [cytosol] + H2O [cytosol] + L-Glutamate [periplasm] → ADP [cytosol] + L-Glutamate [cytosol] + H+ [cytosol] + Phosphate [cytosol] | several | 3.6.3.21 | WP_015148949.1 and WP_015148951.1 and WP_015148952.1 and WP_015148954.1 | -
L-glutamate transport via proton symport, reversible (periplasm) | L-Glutamate [periplasm] + H+ [periplasm] ⇌ L-Glutamate [cytosol] + H+ [cytosol] | several | - | WP_015149975.1 and WP_044196429.1 and WP_044197455.1 | -
Glycerol-3-phosphate : phosphate antiporter (periplasm) | Phosphate [cytosol] + Glycerol 3-phosphate [periplasm] → Glycerol 3-phosphate [cytosol] + Phosphate [periplasm] | several | - | - | -
Glycerol transport via channel (periplasm) | Glycerol [cytosol] ⇌ Glycerol [periplasm] | several | - | none (spontaneous) | -
Reduced glutathione via ABC system (periplasm) | ATP [cytosol] + H2O [cytosol] + Reduced glutathione [periplasm] → ADP [cytosol] + Reduced glutathione [cytosol] + H+ [cytosol] + Phosphate [cytosol] | several | - | WP_015146901.1 and WP_015147098.1 and WP_015148296.1 and WP_044196397.1 | -
Bicarbonate transport (Na/HCO3 cotransport periplasme) | Sodium [periplasm] + Bicarbonate [periplasm] → Bicarbonate [cytosol] + Sodium [cytosol] | several | - | WP_015150105.1 or WP_015150107.1 | -
H2O transport via diffusion (periplasm) | H2O [periplasm] ⇌ H2O [cytosol] | several | - | none (spontaneous) | -
Hydrogen transport diffusion (periplasm) | H2 [periplasm] ⇌ H2 [cytosol] | several | - | none (spontaneous) | -
L-isoleucine transport via ABC system (periplasm) | ATP [cytosol] + H2O [cytosol] + L-Isoleucine [periplasm] → ADP [cytosol] + H+ [cytosol] + L-Isoleucine [cytosol] + Phosphate [cytosol] | several | - | WP_015148949.1 and WP_015148951.1 and WP_015148952.1 and WP_015148954.1 | -
L-leucine transport via ABC system (periplasm) | ATP [cytosol] + H2O [cytosol] + L-Leucine [periplasm] → ADP [cytosol] + H+ [cytosol] + L-Leucine [cytosol] + Phosphate [cytosol] | several | - | WP_015148949.1 and WP_015148951.1 and WP_015148952.1 and WP_015148954.1 | -
Melibiose transport in via symport (periplasm) | H+ [periplasm] + Melibiose [periplasm] → H+ [cytosol] + Melibiose [cytosol] | several | - | WP_015151605.1 | -
Methanol reversible transport via diffusion (periplasm) | Methanol [periplasm] ⇌ Methanol [cytosol] | several | - | none (spontaneous) | -
Methanesulfonate transport via ABC system (periplasm) | ATP [cytosol] + H2O [cytosol] + Methanesulfonate [periplasm] → ADP [cytosol] + H+ [cytosol] + Methanesulfonate [cytosol] + Phosphate [cytosol] | several | - | WP_015146451.1 and WP_015146452.1 and WP_015148500.1 | -
Nitrogen exchange, diffusion (periplasm) | Nitrogen [periplasm] ⇌ Nitrogen [cytosol] | several | - | - | -
Oxalate:Formate antiporter (periplasm) | Formate [cytosol] + Oxalate [periplasm] ⇌ Oxalate [cytosol] + Formate [periplasm] | several | - | WP_015146523.1 | -
Phosphatidate transport via ABC system (n-C12:0, periplasm) | ATP [cytosol] + H2O [cytosol] + 1,2-didodecanoyl-sn-glycerol 3-phosphate [cytosol] → ADP [cytosol] + H+ [cytosol] + Phosphate [cytosol] + 1,2-didodecanoyl-sn-glycerol 3-phosphate [periplasm] | several | - | WP_015147990.1 or WP_015150236.1 | -
Phosphatidate transport via ABC system (n-C14:0, periplasm) | ATP [cytosol] + H2O [cytosol] + 1,2-ditetradecanoyl-sn-glycerol 3-phosphate [cytosol] → ADP [cytosol] + H+ [cytosol] + Phosphate [cytosol] + 1,2-ditetradecanoyl-sn-glycerol 3-phosphate [periplasm] | several | - | WP_015147990.1 or WP_015150236.1 | -
Phosphatidate transport via ABC system (n-C16:0, periplasm) | ATP [cytosol] + H2O [cytosol] + 1,2-dihexadecanoyl-sn-glycerol 3-phosphate [cytosol] → ADP [cytosol] + H+ [cytosol] + Phosphate [cytosol] + 1,2-dihexadecanoyl-sn-glycerol 3-phosphate [periplasm] | several | - | WP_015147990.1 or WP_015150236.1 | -
Phosphatidate transport via ABC system (n-C16:1, periplasm) | ATP [cytosol] + H2O [cytosol] + 1,2-dihexadec-9-enoyl-sn-glycerol 3-phosphate [cytosol] → ADP [cytosol] + H+ [cytosol] + Phosphate [cytosol] + 1,2-dihexadec-9-enoyl-sn-glycerol 3-phosphate [periplasm] | several | - | WP_015147990.1 or WP_015150236.1 | -
Phosphatidate transport via ABC system (n-C18:0, periplasm) | ATP [cytosol] + H2O [cytosol] + 1,2-dioctadecanoyl-sn-glycerol 3-phosphate [cytosol] → ADP [cytosol] + H+ [cytosol] + Phosphate [cytosol] + 1,2-dioctadecanoyl-sn-glycerol 3-phosphate [periplasm] | several | - | WP_015147990.1 or WP_015150236.1 | -
Phosphatidate transport via ABC system (n-C18:1, periplasm) | ATP [cytosol] + H2O [cytosol] + 1,2-dioctadec-11-enoyl-sn-glycerol 3-phosphate [cytosol] → ADP [cytosol] + H+ [cytosol] + Phosphate [cytosol] + 1,2-dioctadec-11-enoyl-sn-glycerol 3-phosphate [periplasm] | several | - | WP_015147990.1 or WP_015150236.1 | -
Phosphatidylethanolamine transport via ABC system (n-C12:0, periplasm) | ATP [cytosol] + H2O [cytosol] + Phosphatidylethanolamine (didodecanoyl, n-C12:0) [cytosol] → ADP [cytosol] + H+ [cytosol] + Phosphate [cytosol] + Phosphatidylethanolamine (didodecanoyl, n-C12:0) [periplasm] | several | - | WP_015147990.1 or WP_015148269.1 or WP_015150236.1 | -
Phosphatidylethanolamine transport via ABC system (n-C14:0, periplasm) | ATP [cytosol] + H2O [cytosol] + Phosphatidylethanolamine (ditetradecanoyl, n-C14:0) [cytosol] → ADP [cytosol] + H+ [cytosol] + Phosphate [cytosol] + Phosphatidylethanolamine (ditetradecanoyl, n-C14:0) [periplasm] | several | - | WP_015147990.1 or WP_015150236.1 | -
Phosphatidylethanolamine transport via ABC system (n-C14:1, periplasm) | ATP [cytosol] + H2O [cytosol] + Phosphatidylethanolamine (ditetradec-7-enoyl, n-C14:1) [cytosol] → ADP [cytosol] + H+ [cytosol] + Phosphate [cytosol] + Phosphatidylethanolamine (ditetradec-7-enoyl, n-C14:1) [periplasm] | several | - | WP_015147990.1 or WP_015150236.1 | -
Phosphatidylethanolamine transport via ABC system (n-C16:0, periplasm) | ATP [cytosol] + H2O [cytosol] + Phosphatidylethanolamine (dihexadecanoyl, n-C16:0) [cytosol] → ADP [cytosol] + H+ [cytosol] + Phosphate [cytosol] + Phosphatidylethanolamine (dihexadecanoyl, n-C16:0) [periplasm] | several | - | WP_015147990.1 or WP_015148269.1 or WP_015150236.1 | -
Phosphatidylethanolamine transport via ABC system (n-C16:1, periplasm) | ATP [cytosol] + H2O [cytosol] + Phosphatidylethanolamine (dihexadec-9enoyl, n-C16:1) [cytosol] → ADP [cytosol] + H+ [cytosol] + Phosphate [cytosol] + Phosphatidylethanolamine (dihexadec-9enoyl, n-C16:1) [periplasm] | several | - | WP_015147990.1 or WP_015148269.1 or WP_015150236.1 | -
Phosphatidylethanolamine transport via ABC system (n-C18:0, periplasm) | ATP [cytosol] + H2O [cytosol] + Phosphatidylethanolamine (dioctadecanoyl, n-C18:0) [cytosol] → ADP [cytosol] + H+ [cytosol] + Phosphate [cytosol] + Phosphatidylethanolamine (dioctadecanoyl, n-C18:0) [periplasm] | several | - | WP_015147990.1 or WP_015148269.1 or WP_015150236.1 | -
Phosphatidylethanolamine transport via ABC system (n-C18:1, periplasm) | ATP [cytosol] + H2O [cytosol] + Phosphatidylethanolamine (dioctadec-11-enoyl, n-C18:1) [cytosol] → ADP [cytosol] + H+ [cytosol] + Phosphate [cytosol] + Phosphatidylethanolamine (dioctadec-11-enoyl, n-C18:1) [periplasm] | several | - | WP_015147990.1 or WP_015148269.1 or WP_015150236.1 | -
Phosphatidylglycerol transport via ABC system (n-C12:0, periplasm) | ATP [cytosol] + H2O [cytosol] + Phosphatidylglycerol (didodecanoyl, n-C12:0) [cytosol] → ADP [cytosol] + H+ [cytosol] + Phosphate [cytosol] + Phosphatidylglycerol (didodecanoyl, n-C12:0) [periplasm] | several | - | WP_015147990.1 or WP_015150236.1 | -
Phosphatidylglycerol transport via ABC system (n-C14:0, periplasm) | ATP [cytosol] + H2O [cytosol] + Phosphatidylglycerol (ditetradecanoyl, n-C14:0) [cytosol] → ADP [cytosol] + H+ [cytosol] + Phosphate [cytosol] + Phosphatidylglycerol (ditetradecanoyl, n-C14:0) [periplasm] | several | - | WP_015147990.1 or WP_015150236.1 | -
Phosphatidylglycerol transport via ABC system (n-C14:1, periplasm) | ATP [cytosol] + H2O [cytosol] + Phosphatidylglycerol (ditetradec-7-enoyl, n-C14:1) [cytosol] → ADP [cytosol] + H+ [cytosol] + Phosphate [cytosol] + Phosphatidylglycerol (ditetradec-7-enoyl, n-C14:1) [periplasm] | several | - | WP_015147990.1 or WP_015150236.1 | -
Phosphatidylglycerol transport via ABC system (n-C16:0, periplasm) | ATP [cytosol] + H2O [cytosol] + Phosphatidylglycerol (dihexadecanoyl, n-C16:0) [cytosol] → ADP [cytosol] + H+ [cytosol] + Phosphate [cytosol] + Phosphatidylglycerol (dihexadecanoyl, n-C16:0) [periplasm] | several | - | WP_015147990.1 or WP_015150236.1 | -
Phosphatidylglycerol transport via ABC system (n-C16:1, periplasm) | ATP [cytosol] + H2O [cytosol] + Phosphatidylglycerol (dihexadec-9-enoyl, n-C16:1) [cytosol] → ADP [cytosol] + H+ [cytosol] + Phosphate [cytosol] + Phosphatidylglycerol (dihexadec-9-enoyl, n-C16:1) [periplasm] | several | - | WP_015147990.1 or WP_015150236.1 | -
Phosphatidylglycerol transport via ABC system (n-C18:0, periplasm) | ATP [cytosol] + H2O [cytosol] + Phosphatidylglycerol (dioctadecanoyl, n-C18:0) [cytosol] → ADP [cytosol] + H+ [cytosol] + Phosphate [cytosol] + Phosphatidylglycerol (dioctadecanoyl, n-C18:0) [periplasm] | several | - | WP_015147990.1 or WP_015150236.1 | -
Phosphatidylglycerol transport via ABC system (n-C18:1, periplasm) | ATP [cytosol] + H2O [cytosol] + Phosphatidylglycerol (dioctadec-11-enoyl, n-C18:1) [cytosol] → ADP [cytosol] + H+ [cytosol] + Phosphate [cytosol] + Phosphatidylglycerol (dioctadec-11-enoyl, n-C18:1) [periplasm] | several | - | WP_015147990.1 or WP_015150236.1 | -
Phosphatidylglycerophosphate transport via ABC system (n-C12:0, periplasm) | ATP [cytosol] + H2O [cytosol] + Phosphatidylglycerophosphate (didodecanoyl, n-C12:0) [cytosol] → ADP [cytosol] + H+ [cytosol] + Phosphate [cytosol] + Phosphatidylglycerophosphate (didodecanoyl, n-C12:0) [periplasm] | several | - | WP_015147990.1 or WP_015148269.1 or WP_015150236.1 | -
Phosphatidylglycerophosphate transport via ABC system (n-C16:0, periplasm) | ATP [cytosol] + H2O [cytosol] + Phosphatidylglycerophosphate (dihexadecanoyl, n-C16:0) [cytosol] → ADP [cytosol] + H+ [cytosol] + Phosphate [cytosol] + Phosphatidylglycerophosphate (dihexadecanoyl, n-C16:0) [periplasm] | several | - | WP_015147990.1 or WP_015148269.1 or WP_015150236.1 | -
Phosphatidylglycerophosphate transport via ABC system (n-C16:1, periplasm) | ATP [cytosol] + H2O [cytosol] + Phosphatidylglycerophosphate (dihexadec-9-enoyl, n-C16:1) [cytosol] → ADP [cytosol] + H+ [cytosol] + Phosphate [cytosol] + Phosphatidylglycerophosphate (dihexadec-9-enoyl, n-C16:1) [periplasm] | several | - | WP_015147990.1 or WP_015148269.1 or WP_015150236.1 | -
Phosphatidylglycerophosphate transport via ABC system (n-C18:0, periplasm) | ATP [cytosol] + H2O [cytosol] + Phosphatidylglycerophosphate (dioctadecanoyl, n-C18:0) [cytosol] → ADP [cytosol] + H+ [cytosol] + Phosphate [cytosol] + Phosphatidylglycerophosphate (dioctadecanoyl, n-C18:0) [periplasm] | several | - | WP_015147990.1 or WP_015148269.1 or WP_015150236.1 | -
Phosphatidylglycerophosphate transport via ABC system (n-C18:1, periplasm) | ATP [cytosol] + H2O [cytosol] + Phosphatidylglycerophosphate (dioctadec-11-enoyl, n-C18:1) [cytosol] → ADP [cytosol] + H+ [cytosol] + Phosphate [cytosol] + Phosphatidylglycerophosphate (dioctadec-11-enoyl, n-C18:1) [periplasm] | several | - | WP_015147990.1 or WP_015148269.1 or WP_015150236.1 | -
H+/Propionate symporter (periplasm) | H+ [periplasm] + Propionate (n-C3:0) [periplasm] → H+ [cytosol] + Propionate (n-C3:0) [cytosol] | several | - | WP_015147972.1 | -
Na+/Propionate symporter (periplasm) | Sodium [periplasm] + Propionate (n-C3:0) [periplasm] → Sodium [cytosol] + Propionate (n-C3:0) [cytosol] | several | - | WP_015147972.1 | -
L-proline transport via ABC system (periplasm) | ATP [cytosol] + H2O [cytosol] + L-Proline [periplasm] → ADP [cytosol] + H+ [cytosol] + Phosphate [cytosol] + L-Proline [cytosol] | several | - | WP_015148949.1 and WP_015148951.1 and WP_015148952.1 and WP_015148954.1 | -
Putrescine transport via ABC system (periplasm) | ATP [cytosol] + H2O [cytosol] + Putrescine [periplasm] → ADP [cytosol] + H+ [cytosol] + Phosphate [cytosol] + Putrescine [cytosol] | several | 3.6.3.31 | WP_044194531.1 | -
Pyruvate reversible transport via proton symport (periplasm) | H+ [periplasm] + Pyruvate [periplasm] ⇌ H+ [cytosol] + Pyruvate [cytosol] | several | - | WP_015147972.1 | -
Pyruvate transport via sodium symport | Sodium [periplasm] + Pyruvate [periplasm] → Sodium [cytosol] + Pyruvate [cytosol] | several | - | WP_015147972.1 | -
Salmochelin S4 transport via ABC system periplasm | ATP [cytosol] + H2O [cytosol] + Salmochelin-S4 [cytosol] → ADP [cytosol] + H+ [cytosol] + Phosphate [cytosol] + Salmochelin-S4 [periplasm] | several | - | WP_015150236.1 | -
D-tartrate transport via proton symport (3 H) (periplasm) | 3 H+ [periplasm] + D-tartrate [periplasm] → 3 H+ [cytosol] + D-tartrate [cytosol] | several | - | - | -
UHBZ1t LPAREN pp RPAREN | H+ [periplasm] + 4-Hydroxybenzoate [periplasm] ⇌ 4-Hydroxybenzoate [cytosol] + H+ [cytosol] | several | - | - | -
L-valine transport via ABC system (periplasm) | ATP [cytosol] + H2O [cytosol] + L-Valine [periplasm] → ADP [cytosol] + H+ [cytosol] + Phosphate [cytosol] + L-Valine [cytosol] | several | - | WP_015148949.1 and WP_015148951.1 and WP_015148952.1 and WP_015148954.1 | -
Chromate transport via ABC system (periplasm) | ATP [cytosol] + H2O [cytosol] + Chromate [periplasm] → ADP [cytosol] + H+ [cytosol] + Phosphate [cytosol] + Chromate [cytosol] | several | - | - | -
Chromate transport out via proton antiport (cytoplasm to periplasm) | H+ [periplasm] + Chromate [cytosol] → H+ [cytosol] + Chromate [periplasm] | several | - | WP_015146441.1 | -
D-arabinose transport via proton symport (periplasm) | H+ [periplasm] + D Arabinose [periplasm] → H+ [cytosol] + D Arabinose [cytosol] | several | - | WP_015149216.1 | -
D-arabinose transport via proton antiport (periplasm) | H+ [periplasm] + D Arabinose [cytosol] → H+ [cytosol] + D Arabinose [periplasm] | several | - | - | -
Indole transport via proton symport, irreversible (periplasm) | H+ [cytosol] + Indole [cytosol] → H+ [periplasm] + Indole [periplasm] | several | - | WP_015149546.1 or (WP_015149314.1 and WP_015149315.1) | -
Indole transport via proton symport, reversible (periplasm) | H+ [periplasm] + Indole [periplasm] ⇌ H+ [cytosol] + Indole [cytosol] | several | - | - | -

Subsystem: Transport, Inner Membrane